Transport, extracellular in Acinetobacter equi 114
Subsystem of EMBL GEMs Acinetobacter equi 114, a genome-scale metabolic model of Acinetobacter equi 114. It holds 37 reactions and 25 genes.
The model file names no subsystems; reactions are grouped by the subsystem or pathway that their identifiers have in BiGG, VMH, KEGG or MetaCyc, so a group may be only a fragment of its pathway.

1. Acetaldehyde reversible transport
   Acetaldehyde [extracellular space] ⇌ Acetaldehyde [cytosol]
   Genes: none (spontaneous)

2. Adenine transport in via proton symport
   Adenine [extracellular space] + H+ [extracellular space] → Adenine [cytosol] + H+ [cytosol]
   Genes: WP_054581259.1

3. 2 oxoglutarate reversible transport via symport
   2-Oxoglutarate [extracellular space] + H+ [extracellular space] ⇌ 2-Oxoglutarate [cytosol] + H+ [cytosol]
   Genes: WP_054582212.1

4. L alanine reversible transport via proton symport
   L-Alanine [extracellular space] + H+ [extracellular space] ⇌ L-Alanine [cytosol] + H+ [cytosol]
   Genes: WP_054582478.1 or WP_054582479.1

5. Alanine-Sodium symporter
   L-Alanine [extracellular space] + Sodium [extracellular space] → L-Alanine [cytosol] + Sodium [cytosol]
   Genes: WP_054582479.1

6. Aspartate transport via proton symport (2 H)
   L-Aspartate [extracellular space] + 2 H+ [extracellular space] → L-Aspartate [cytosol] + 2 H+ [cytosol]
   Genes: WP_054581848.1

7. Benzoate transport (diffusion)
   Benzoate [extracellular space] ⇌ Benzoate [cytosol]
   Genes: none (spontaneous)

8. Choline transport via proton symport
   Choline [extracellular space] + H+ [extracellular space] ⇌ Choline [cytosol] + H+ [cytosol]
   Genes: WP_054580830.1

9. CO2 transporter via diffusion
   CO2 [extracellular space] ⇌ CO2 [cytosol]
   Genes: none (spontaneous)

10. D lactate transport via proton symport
   H+ [extracellular space] + D-Lactate [extracellular space] ⇌ H+ [cytosol] + D-Lactate [cytosol]
   Genes: WP_054582239.1

11. Ethanolamine transport via diffusion  extracellular
   Ethanolamine [extracellular space] ⇌ Ethanolamine [cytosol]

12. Fumarate transport via proton symport (2 H)
   Fumarate [extracellular space] + 2 H+ [extracellular space] → Fumarate [cytosol] + 2 H+ [cytosol]
   Genes: WP_054581848.1

13. Glycolate transport via proton symport, reversible
   Glycolate [extracellular space] + H+ [extracellular space] ⇌ Glycolate [cytosol] + H+ [cytosol]
   Genes: WP_054582239.1

14. Glycine reversible transport via proton symport
   Glycine [extracellular space] + H+ [extracellular space] ⇌ Glycine [cytosol] + H+ [cytosol]
   Genes: WP_054582478.1 or WP_054582479.1

15. Guanine reversible transport via proton symport
   Guanine [extracellular space] + H+ [extracellular space] → Guanine [cytosol] + H+ [cytosol]
   Genes: WP_054581259.1 or WP_054582372.1

16. H2O transport via diffusion
   H2O [extracellular space] ⇌ H2O [cytosol]
   Genes: WP_054580851.1 (can also be spontaneous)

17. H2St
   Hydrogen sulfide [extracellular space] ⇌ Hydrogen sulfide [cytosol]
   Genes: none (spontaneous)

18. Hypoxanthine reversible transport via proton symport
   H+ [extracellular space] + Hypoxanthine [extracellular space] → H+ [cytosol] + Hypoxanthine [cytosol]
   Genes: WP_054582372.1

19. Potassium reversible transport  via proton symport
   H+ [extracellular space] + Potassium [extracellular space] → H+ [cytosol] + Potassium [cytosol]
   Genes: WP_054581935.1 or WP_054582215.1 or (WP_054581934.1 and WP_054581935.1)

20. L lactate reversible transport via proton symport
   H+ [extracellular space] + L-Lactate [extracellular space] ⇌ H+ [cytosol] + L-Lactate [cytosol]
   Genes: WP_054582239.1

21. L lysine reversible transport via proton symport
   H+ [extracellular space] + L-Lysine [extracellular space] → H+ [cytosol] + L-Lysine [cytosol]
   Genes: WP_054581257.1

22. Malate transport via proton symport (2 H)
   2 H+ [extracellular space] + L-Malate [extracellular space] → 2 H+ [cytosol] + L-Malate [cytosol]
   Genes: WP_054581848.1

23. Sodium proton antiporter  HNA is 11
   Sodium [cytosol] + H+ [extracellular space] → H+ [cytosol] + Sodium [extracellular space]
   Genes: WP_054580944.1 or WP_054580946.1 or WP_054580947.1 or WP_054580949.1 or WP_054581136.1

24. Sodium proton antiporter (H:NA is 1.5)
   2 Sodium [cytosol] + 3 H+ [extracellular space] → 3 H+ [cytosol] + 2 Sodium [extracellular space]
   Genes: WP_054580449.1

25. Ammonia reversible transport
   Ammonium [extracellular space] ⇌ Ammonium [cytosol]
   Genes: WP_054580502.1 (can also be spontaneous)

26. NMN permease
   NMN [extracellular space] → NMN [cytosol]
   Genes: WP_054581358.1

27. NO transport (diffusion)
   Nitric oxide [extracellular space] ⇌ Nitric oxide [cytosol]

28. O2 transport  diffusion
   O2 [extracellular space] ⇌ O2 [cytosol]
   Genes: none (spontaneous)

29. Phosphate reversible transport via symport
   H+ [extracellular space] + Phosphate [extracellular space] ⇌ H+ [cytosol] + Phosphate [cytosol]
   Genes: WP_054579986.1

30. Na+/Proline-L symporter
   Sodium [extracellular space] + L-Proline [extracellular space] → Sodium [cytosol] + L-Proline [cytosol]
   Genes: WP_054580143.1

31. Pyridoxine transport via diffusion
   Pyridoxine [extracellular space] ⇌ Pyridoxine [cytosol]

32. L-serine via sodium symport
   Sodium [extracellular space] + L-Serine [extracellular space] → Sodium [cytosol] + L-Serine [cytosol]
   Genes: WP_054581896.1

33. Spermidine transport out via proton antiport
   Spermidine [cytosol] + H+ [extracellular space] → H+ [cytosol] + Spermidine [extracellular space]
   Genes: WP_054580838.1

34. Succinate transport via proton symport (2 H)
   2 H+ [extracellular space] + Succinate [extracellular space] → 2 H+ [cytosol] + Succinate [cytosol]
   Genes: WP_054581848.1

35. Succinate transport via proton symport
   H+ [extracellular space] + Succinate [extracellular space] ⇌ H+ [cytosol] + Succinate [cytosol]
   Genes: WP_054582212.1

36. Thiamine transport in via proton symport
   H+ [extracellular space] + Thiamin [extracellular space] → H+ [cytosol] + Thiamin [cytosol]

37. L-threonine  via sodium symport
   Sodium [extracellular space] + L-Threonine [extracellular space] → Sodium [cytosol] + L-Threonine [cytosol]
   Genes: WP_054581896.1

Genes: WP_054581259.1, WP_054582212.1, WP_054582478.1, WP_054582479.1, WP_054581848.1, WP_054580830.1, WP_054582239.1, WP_054582372.1, WP_054580851.1, WP_054581935.1, WP_054582215.1, WP_054581934.1, WP_054581257.1, WP_054580944.1, WP_054580946.1, WP_054580947.1, WP_054580949.1, WP_054581136.1, WP_054580449.1, WP_054580502.1, WP_054581358.1, WP_054579986.1, WP_054580143.1, WP_054581896.1, WP_054580838.1